One subsystem of Gut microbiome atlas model msp_0622, a genome-scale metabolic model of unclassified Christensenellaceae-Catabacteriaceae (metagenomic species pangenome msp_0622): 18 reactions.
The model file names no subsystems; reactions are grouped by the subsystem or pathway that their identifiers have in BiGG, VMH, KEGG or MetaCyc, so a group may be only a fragment of its pathway.

1. (R)-Mevalonate:NAD+ oxidoreductase (CoA-acetylating), EC 1.1.1.88
   2 NAD + CoA + Mevalonic acid <-> 2 NADH + 2 H+ + HMG-CoA  (cytosol)

2. ATP:(R)-mevalonate 5-phosphotransferase, EC 2.7.1.36
   ATP + Mevalonic acid -> ADP + 5-phosphomevalonate  (cytosol)

3. ATP:(R)-5-phosphomevalonate phosphotransferase, EC 2.7.4.2
   ATP + 5-phosphomevalonate <-> ADP + 5-diphosphomevalonate  (cytosol)

4. ATP:(R)-5-diphosphomevalonate carboxy-lyase (dehydrating), EC 4.1.1.33
   ATP + 5-diphosphomevalonate -> ADP + Phosphate + CO2 + Isopentenyldiphosphate  (cytosol)

5. Isopentenyl-diphosphate delta3-delta2-isomerase, EC 5.3.3.2
   Isopentenyldiphosphate <-> DMAPP  (cytosol)

6. Dimethylallyl-diphosphate:isopentenyl-diphosphate, EC 2.5.1.1, 2.5.1.10, 2.5.1.29
   Isopentenyldiphosphate + DMAPP -> PPi + Geranyldiphosphate  (cytosol)

7. Geranyl-diphosphate:isopentenyl-diphosphate geranyltrans-transferase, EC 2.5.1.1, 2.5.1.10, 2.5.1.29
   Isopentenyldiphosphate + Geranyldiphosphate -> PPi + Farnesyldiphosphate  (cytosol)

8. trans,trans-Farnesyl-diphosphate:isopentenyl-diphosphate, EC 2.5.1.29
   Isopentenyldiphosphate + Farnesyldiphosphate -> PPi + Geranylgeranyl diphosphate  (cytosol)

9. decaprenyl synthase, EC 2.5.1.91
   7 Isopentenyldiphosphate + Farnesyldiphosphate -> 7 PPi + all trans Decaprenyl diphosphate  (cytosol)

10. di-trans,poly-cis-Decaprenyl-diphosphate:isopentenyl-diphosphate, EC 2.5.1.31
   7 Isopentenyldiphosphate + trans,trans,cis-Geranylgeranyl diphosphate -> 7 PPi + Bactoprenyl diphosphate  (cytosol)

11. 2-trans,6-trans-farnesol:NADP+ 1-oxidoreductase, EC 1.1.1.216
   NADPH + H+ + 2-trans,6-trans-Farnesal -> NADP + 2-trans,6-trans-Farnesol  (cytosol)

12. CTP: 2-C-Methyl-D-erythritol 4-phosphate cytidylyltransferase, EC 2.7.7.60
   CTP + 2-C-methyl-D-erythritol4-phosphate <-> PPi + 4--cytidine5-diphospho-2-C-methyl-D-erythritol  (cytosol)

13. ATP: 4-(Cytidine 5'-diphospho)-2-C-methyl-D-erythritol, EC 2.7.1.148
   ATP + 4--cytidine5-diphospho-2-C-methyl-D-erythritol <-> ADP + 2-phospho-4--cytidine5-diphospho-2-C-methyl-D-erythritol  (cytosol)

14. 2-Phospho-4-(cytidine 5'-diphospho)-2-C-methyl-D-erythritol, EC 4.6.1.12
   CMP + 2-C-methyl-D-erythritol2-4-cyclodiphosphate -> 2-phospho-4--cytidine5-diphospho-2-C-methyl-D-erythritol  (cytosol)

15. 1-Deoxy-D-xylulose-5-phosphate isomeroreductase, EC 1.1.1.267
   NADP + 2-C-methyl-D-erythritol4-phosphate <-> NADPH + H+ + 1-deoxy-D-xylulose5-phosphate  (cytosol)

16. (E)-4-hydroxy-3-methylbut-2-en-1-yl-diphosphate:oxidized ferredoxinoxidoreductase (hydrating), EC 1.17.7.1
   2-C-methyl-D-erythritol2-4-cyclodiphosphate + 2 Reducedferredoxin <-> H2O + 1-Hydroxy-2-methyl-2-butenyl 4-diphosphate + 2 Oxidizedferredoxin  (cytosol)

17. isopentenyl-diphosphate:NAD(P)+ oxidoreductase, EC 1.17.1.2
   NADPH + H+ + 1-Hydroxy-2-methyl-2-butenyl 4-diphosphate -> H2O + NADP + Isopentenyldiphosphate  (cytosol)

18. 1-hydroxy-2-methyl-2-(E)-butenyl 4-diphosphate reductase (dmpp), EC 1.17.1.2
   NADH + H+ + 1-Hydroxy-2-methyl-2-butenyl 4-diphosphate -> H2O + NAD + DMAPP  (cytosol)

Subsystem: Terpenoid backbone biosynthesis